Pentose and glucuronate interconversion in Rouxiella badensis

Class: Carbohydrate metabolism. Proteins placed by automatic annotation (unreviewed entries).

Member: glucuronate isomerase (EC 5.3.1.12). Genes: uxaC (BS640_02495, A0A1X0WJM7)
  D-glucuronate = D-fructuronate [RHEA:13049]
  aldehydo-D-galacturonate = keto-D-tagaturonate [RHEA:27702]
Member: mannonate dehydratase (EC 4.2.1.8). Genes: uxuA (BS640_13075, A0A1X0WE20)
  D-mannonate = 2-dehydro-3-deoxy-D-gluconate + H2O [RHEA:20097]
